Phytohormone action > signalling peptides > NCRP (non-cysteine-rich-peptide) category > CIF-peptide activity
Lactuca sativa, MapMan bin assignment (PLAZA 5.0)

Identifier: 11.10.1.4
Parent bin: Phytohormone action > signalling peptides > NCRP (non-cysteine-rich-peptide) category
Child terms with annotated genes: Phytohormone action > signalling peptides > NCRP (non-cysteine-rich-peptide) category > CIF-peptide activity > TWS-precursor polypeptide (TWS1) (2); Phytohormone action > signalling peptides > NCRP (non-cysteine-rich-peptide) category > CIF-peptide activity > CIF-precursor polypeptide (1); Phytohormone action > signalling peptides > NCRP (non-cysteine-rich-peptide) category > CIF-peptide activity > CIF/TWS1-peptide receptor (GSO) (2)

Phytohormone action > signalling peptides > NCRP (non-cysteine-rich-peptide) category > CIF-peptide activity > TWS-precursor polypeptide (TWS1) (2):
- Lsat_1_v5_gn_4_130821
- Lsat_1_v5_gn_6_112441

Phytohormone action > signalling peptides > NCRP (non-cysteine-rich-peptide) category > CIF-peptide activity > CIF-precursor polypeptide (1):
- Lsat_1_v5_gn_7_91560

Phytohormone action > signalling peptides > NCRP (non-cysteine-rich-peptide) category > CIF-peptide activity > CIF/TWS1-peptide receptor (GSO) (2):
Lsat_1_v5_gn_2_59680, Lsat_1_v5_gn_4_75740
